A KEGG organism pathway
Organism: Enterococcus faecium Aus0085 (Prokaryotes > Bacteria > Bacilli > Enterococcus)
Projected from a reference pathway through KEGG orthologs, so not all of it need apply to this organism.

[Reactions]
  L-Leucine <=> 4-Methyl-2-oxopentanoate. L-Leucine + 2-Oxoglutarate <=> 4-Methyl-2-oxopentanoate + L-Glutamate (R01090, EC 2.6.1.42). Catalysed by branched-chain amino acid aminotransferase: ilvE (EFAU085_01318).
  Enzyme N6-(dihydrolipoyl)lysine => Enzyme N6-(lipoyl)lysine. Enzyme N6-(dihydrolipoyl)lysine + NAD+ <=> Enzyme N6-(lipoyl)lysine + NADH + H+ (R07618, EC 1.8.1.4). Catalysed by dihydrolipoyl dehydrogenase: pdhD (EFAU085_01255).
  Acetyl-CoA + Acetoacetyl-CoA => (S)-3-Hydroxy-3-methylglutaryl-CoA. (S)-3-Hydroxy-3-methylglutaryl-CoA + CoA <=> Acetyl-CoA + H2O + Acetoacetyl-CoA (R01978, EC 2.3.3.10). Catalysed by hydroxymethylglutaryl-CoA synthase: EFAU085_01097.
  L-Valine <=> 3-Methyl-2-oxobutanoic acid. L-Valine + 2-Oxoglutarate <=> 3-Methyl-2-oxobutanoic acid + L-Glutamate (R01214, EC 2.6.1.42). Catalysed by branched-chain amino acid aminotransferase: ilvE.
  2-Methyl-3-oxopropanoate => Propanoyl-CoA. 2-Methyl-3-oxopropanoate + CoA + NAD+ <=> Propanoyl-CoA + CO2 + NADH + H+ (R00922, EC 1.2.1.27). Catalysed by malonate-semialdehyde dehydrogenase (acetylating) / methylmalonate-semialdehyde dehydrogenase: EFAU085_02857.
  L-Isoleucine <=> (S)-3-Methyl-2-oxopentanoic acid. L-Isoleucine + 2-Oxoglutarate <=> (S)-3-Methyl-2-oxopentanoic acid + L-Glutamate (R02199, EC 2.6.1.42). Catalysed by branched-chain amino acid aminotransferase: ilvE.

Name of this pathway: Valine, leucine and isoleucine degradation - Enterococcus faecium Aus0085
KEGG pathway efau00280
Class: Metabolism > Amino acid metabolism
